Valine, leucine and isoleucine biosynthesis - Haliaeetus leucocephalus (bald eagle)
KEGG pathway hle00290
Organism: Haliaeetus leucocephalus (bald eagle) (Eukaryotes > Animals > Birds > Accipitriformes)
The steps and any description are KEGG's general ones. This genome's genes are matched to them by orthology.
Class: Metabolism > Amino acid metabolism

Reactions
3-Methyl-2-oxobutanoic acid => L-Valine. L-Valine + 2-Oxoglutarate <=> 3-Methyl-2-oxobutanoic acid + L-Glutamate (R01214, EC 2.6.1.42). Catalysed by branched-chain amino acid aminotransferase: BCAT1 (104830893).
(S)-3-Methyl-2-oxopentanoic acid => L-Isoleucine. L-Isoleucine + 2-Oxoglutarate <=> (S)-3-Methyl-2-oxopentanoic acid + L-Glutamate (R02199, EC 2.6.1.42). Catalysed by branched-chain amino acid aminotransferase: BCAT1.
L-Threonine => 2-Oxobutanoate. L-Threonine <=> 2-Oxobutanoate + Ammonia (R00996, EC 4.3.1.19). Catalysed by threonine dehydratase: 104831989; L-serine/L-threonine ammonia-lyase: SDSL (104835978).
L-Leucine <=> 4-Methyl-2-oxopentanoate. L-Leucine + 2-Oxoglutarate <=> 4-Methyl-2-oxopentanoate + L-Glutamate (R01090, EC 2.6.1.42). Catalysed by branched-chain amino acid aminotransferase: BCAT1.

Compounds on the reference map, across all species
Pyruvate; Acetyl-CoA; 2-Oxobutanoate; L-Leucine; 3-Methyl-2-oxobutanoic acid; L-Valine; L-Threonine; 4-Methyl-2-oxopentanoate; L-Isoleucine; (S)-3-Methyl-2-oxopentanoic acid; 2-Methylmaleate; alpha-Isopropylmalate; (R)-2-Methylmalate; 2-Isopropylmaleate; 3-Hydroxy-3-methyl-2-oxobutanoic acid; (2S)-2-Isopropyl-3-oxosuccinate; (R)-2,3-Dihydroxy-3-methylbutanoate; (2R,3S)-3-Isopropylmalate; (S)-2-Aceto-2-hydroxybutanoate; (R)-2,3-Dihydroxy-3-methylpentanoate; (S)-2-Acetolactate; D-erythro-3-Methylmalate; (R)-3-Hydroxy-3-methyl-2-oxopentanoate

Related pathways
Glycine, serine and threonine metabolism; Valine, leucine and isoleucine degradation; Pyruvate metabolism
